EMBL GEMs Phoenicibacter massiliensis Marseille P3241: Tyrosine metabolism
Organism: Phoenicibacter massiliensis Marseille P3241
3 reactions and 1 gene.
The model file names no subsystems; reactions are grouped by the subsystem or pathway that their identifiers have in BiGG, VMH, KEGG or MetaCyc, so a group may be only a fragment of its pathway.

1. 4 carboxy 2 hydroxymuconate 6 semialdehyde dehydrogenase, EC 1.2.1.60
   H2O + NAD+ + 2-Hydroxy-5-carboxymethylmuconate-Semialdehyde -> 2 H+ + NADH + 5-Carboxymethyl-2-hydroxymuconate  (cytosol)

2. 5 carboxymethyl 2 hydroxymuconate delta isomerase, EC 5.3.3.10
   5-Carboxymethyl-2-hydroxymuconate -> 5-Carboxy-2-oxohept-3-enedioate  (cytosol)

3. 2-oxo-hept-3-ene-1,7-dioate hydratase, EC 4.2.1.-
   H2O + 2-Oxohept-3-ene-1,7-dioate -> 2,4-Dihydroxyhept-2-enedioate  (cytosol)
   Genes: WP_079536869.1